Organism: Sphingomonas mucosissima. Proteins placed by automatic annotation (unreviewed entries).

Member: glucose-1-phosphate adenylyltransferase (EC 2.7.7.27). Genes: glgC (SPMU_12200, A0A245ZSZ9)
  alpha-D-glucose 1-phosphate + ATP + H(+) = ADP-alpha-D-glucose + diphosphate [RHEA:12120]
Member: starch synthase (EC 2.4.1.21). Genes: glgA1 (SPMU_12190, A0A245ZT30)
  [(1->4)-alpha-D-glucosyl](n) + ADP-alpha-D-glucose = [(1->4)-alpha-D-glucosyl](n+1) + ADP + H(+) [RHEA:18189]
Other members. Genes: glgB (SPMU_12210, A0A245ZSZ8)

Pathway: glycogen biosynthesis (glycan biosynthesis) in Sphingomonas mucosissima.
